[NiFe] hydrogenase maturation in Mycobacterium heckeshornense

Class: Protein modification. Proteins placed by automatic annotation (unreviewed entries).

Member. Genes: hypF (MHEC_34790, A0A2G8BAH1)
  C-terminal L-cysteinyl-[HypE protein] + carbamoyl phosphate + ATP + H2O = C-terminal S-carboxamide-L-cysteinyl-[HypE protein] + AMP + phosphate + diphosphate + H(+) [RHEA:55636]
